Pathway: Propanoate metabolism - Chryseobacterium chendengshani
KEGG pathway cchn00640
Organism: Chryseobacterium chendengshani (Prokaryotes > Bacteria > Bacteroidota > Chryseobacterium)
Genes are placed on KEGG's reference pathway by orthology. The organism may not use every step.
Only part of this genome's gene assignments is listed here.
Class: Metabolism > Carbohydrate metabolism

[Reactions]
Propanoyl-CoA <=> Propionyladenylate. Propionyladenylate + CoA <=> AMP + Propanoyl-CoA (R00926, EC 6.2.1.1). Catalysed by acetyl-CoA synthetase: acs (K0U91_15680).
Propionyladenylate <=> Propanoate. ATP + Propanoate <=> Diphosphate + Propionyladenylate (R01354, EC 6.2.1.1). Catalysed by acetyl-CoA synthetase: acs.
Enzyme N6-(dihydrolipoyl)lysine => Enzyme N6-(lipoyl)lysine. Enzyme N6-(dihydrolipoyl)lysine + NAD+ <=> Enzyme N6-(lipoyl)lysine + NADH + H+ (R07618, EC 1.8.1.4). Catalysed by dihydrolipoyl dehydrogenase: lpdA (K0U91_11855), lpdA (K0U91_13395).
Succinate <=> Succinyl-CoA. ATP + Succinate + CoA <=> ADP + Orthophosphate + Succinyl-CoA (R00405, EC 6.2.1.5). Catalysed by succinyl-CoA synthetase alpha subunit: sucD (K0U91_10490).
